Organism: Aeromonas hydrophila subsp. hydrophila ATCC 7966. Proteins placed by automatic annotation (unreviewed entries).

Member: preQ1 synthase (EC 1.7.1.13). Genes: queF (AHA_1157, A0KHE7)
  7-aminomethyl-7-carbaguanine + 2 NADP(+) = 7-cyano-7-carbaguanine + 2 NADPH + 3 H(+) [RHEA:13409]
Member: epoxyqueuosine reductase (EC 1.17.99.6). Genes: queG (AHA_0918, A0KGR5)
  epoxyqueuosine(34) in tRNA + AH2 = queuosine(34) in tRNA + A + H2O [RHEA:32159]

Pathway: tRNA-queuosine biosynthesis (trna modification) in Aeromonas hydrophila subsp. hydrophila ATCC 7966.
